Organism: Enterococcus pallens ATCC BAA-351. Proteins placed by automatic annotation (unreviewed entries).

Sub-pathway: D-glyceraldehyde 3-phosphate and glycerone phosphate from D-tagatose 6-phosphate
Step 1 of 2: tagatose-6-phosphate kinase (EC 2.7.1.144). Genes: UAU_02158 (R2QGV7), UAU_03454 (R2S607), UAU_03875 (R2SB37), UAU_02838 (R2SCD3), UAU_02561 (R2SEA2), UAU_00218 (R2SQM5), UAU_00298 (R2SQT5)
  D-tagatofuranose 6-phosphate + ATP = D-tagatofuranose 1,6-bisphosphate + ADP + H(+) [RHEA:12420]
Step 2 of 2: tagatose-bisphosphate aldolase (EC 4.1.2.40). Genes: lacD (UAU_02841, R2QD99), lacD (UAU_02153, R2QGV1), lacD (UAU_00299, R2SXX4), lacD (UAU_00217, R2TBG4)
  D-tagatofuranose 1,6-bisphosphate = D-glyceraldehyde 3-phosphate + dihydroxyacetone phosphate [RHEA:22948]

Pathway: D-tagatose 6-phosphate degradation (carbohydrate metabolism) in Enterococcus pallens ATCC BAA-351.
